N-acetylneuraminate degradation in Nomascus leucogenys

Class: Amino-sugar metabolism. Proteins placed by automatic annotation (unreviewed entries).

Sub-pathway: D-fructose 6-phosphate from N-acetylneuraminate
Step 4 of 5: N-acetylglucosamine-6-phosphate deacetylase (EC 3.5.1.25). Genes: AMDHD2 (G1RE23)
  N-acetyl-D-glucosamine 6-phosphate + H2O = D-glucosamine 6-phosphate + acetate [RHEA:22936]

Not placed at a step:
Member: N-acylglucosamine 2-epimerase (EC 5.1.3.8). Genes: RENBP (G1RTV6)
  an N-acyl-D-glucosamine = an N-acyl-D-mannosamine [RHEA:19033]
